L-cysteine biosynthesis in Hydrocarboniphaga effusa AP103

Class: Amino-acid biosynthesis. Proteins placed by automatic annotation (unreviewed entries).

Sub-pathway: L-cysteine from L-serine
Step 2 of 2: cysteine synthase (EC 2.5.1.47). Genes: WQQ_05510 (I7ZET8)
  O-acetyl-L-serine + hydrogen sulfide = L-cysteine + acetate [RHEA:14829]
